IMP biosynthesis via de novo pathway in Tsukamurella paurometabola DSM 20162

Class: Purine metabolism. Proteins placed by automatic annotation (unreviewed entries).

Sub-pathway: IMP from 5-formamido-1-(5-phospho-D-ribosyl)imidazole-4-carboxamide
Step 1 of 1: IMP cyclohydrolase (EC 3.5.4.10); phosphoribosylaminoimidazolecarboxamide formyltransferase (EC 2.1.2.3). Genes: purH (Tpau_3304, D5UW90)
  IMP + H2O = 5-formamido-1-(5-phospho-D-ribosyl)imidazole-4-carboxamide [RHEA:18445]
  (6R)-10-formyltetrahydrofolate + 5-amino-1-(5-phospho-beta-D-ribosyl)imidazole-4-carboxamide = 5-formamido-1-(5-phospho-D-ribosyl)imidazole-4-carboxamide + (6S)-5,6,7,8-tetrahydrofolate [RHEA:22192]

Sub-pathway: N(1)-(5-phospho-D-ribosyl)glycinamide from 5-phospho-alpha-D-ribose 1-diphosphate
Step 1 of 2: amidophosphoribosyltransferase (EC 2.4.2.14). Genes: purF (Tpau_3576, D5UXR7)
  5-phospho-beta-D-ribosylamine + L-glutamate + diphosphate = 5-phospho-alpha-D-ribose 1-diphosphate + L-glutamine + H2O [RHEA:14905]
Step 2 of 2: phosphoribosylamine--glycine ligase (EC 6.3.4.13). Genes: purD (Tpau_3626, D5UXW7)
  5-phospho-beta-D-ribosylamine + glycine + ATP = N(1)-(5-phospho-beta-D-ribosyl)glycinamide + ADP + phosphate + H(+) [RHEA:17453]

Sub-pathway: N(2)-formyl-N(1)-(5-phospho-D-ribosyl)glycinamide from N(1)-(5-phospho-D-ribosyl)glycinamide (10-formyl THF route)
Step 1 of 1: phosphoribosylglycinamide formyltransferase 1 (EC 2.1.2.2). Genes: purN (Tpau_3305, D5UW91)
  N(1)-(5-phospho-beta-D-ribosyl)glycinamide + (6R)-10-formyltetrahydrofolate = N(2)-formyl-N(1)-(5-phospho-beta-D-ribosyl)glycinamide + (6S)-5,6,7,8-tetrahydrofolate + H(+) [RHEA:15053]

Sub-pathway: N(2)-formyl-N(1)-(5-phospho-D-ribosyl)glycinamide from N(1)-(5-phospho-D-ribosyl)glycinamide (formate route)
Step 1 of 1: phosphoribosylglycinamide formyltransferase 2 (EC 6.3.1.21). Genes: purT (Tpau_0527, D5USA1)
  N(1)-(5-phospho-beta-D-ribosyl)glycinamide + formate + ATP = N(2)-formyl-N(1)-(5-phospho-beta-D-ribosyl)glycinamide + ADP + phosphate + H(+) [RHEA:24829]

Sub-pathway: 5-amino-1-(5-phospho-D-ribosyl)imidazole from N(2)-formyl-N(1)-(5-phospho-D-ribosyl)glycinamide
Step 1 of 2: phosphoribosylformylglycinamidine synthase (EC 6.3.5.3). Genes: purL (Tpau_3592, D5UXT3), purS (Tpau_3614, D5UXV5)
  N(2)-formyl-N(1)-(5-phospho-beta-D-ribosyl)glycinamide + L-glutamine + ATP + H2O = 2-formamido-N(1)-(5-O-phospho-beta-D-ribosyl)acetamidine + L-glutamate + ADP + phosphate + H(+) [RHEA:17129]
Step 1 of 2: phosphoribosylformylglycinamidine synthase (EC 6.3.5.3); glutaminase (EC 3.5.1.2). Genes: purQ (Tpau_3613, D5UXV4)
  N(2)-formyl-N(1)-(5-phospho-beta-D-ribosyl)glycinamide + L-glutamine + ATP + H2O = 2-formamido-N(1)-(5-O-phospho-beta-D-ribosyl)acetamidine + L-glutamate + ADP + phosphate + H(+) [RHEA:17129]
  L-glutamine + H2O = L-glutamate + NH4(+) [RHEA:15889]
Step 2 of 2: phosphoribosylformylglycinamidine cyclo-ligase (EC 6.3.3.1). Genes: purM (Tpau_3575, D5UXR6)
  2-formamido-N(1)-(5-O-phospho-beta-D-ribosyl)acetamidine + ATP = 5-amino-1-(5-phospho-beta-D-ribosyl)imidazole + ADP + phosphate + H(+) [RHEA:23032]

Sub-pathway: 5-amino-1-(5-phospho-D-ribosyl)imidazole-4-carboxylate from 5-amino-1-(5-phospho-D-ribosyl)imidazole (N5-CAIR route)
Step 1 of 2: 5-(carboxyamino)imidazole ribonucleotide synthase (EC 6.3.4.18). Genes: purK (Tpau_1049, D5UV92)
  5-amino-1-(5-phospho-beta-D-ribosyl)imidazole + hydrogencarbonate + ATP = 5-carboxyamino-1-(5-phospho-D-ribosyl)imidazole + ADP + phosphate + 2 H(+) [RHEA:19317]
Step 2 of 2: 5-(carboxyamino)imidazole ribonucleotide mutase (EC 5.4.99.18). Genes: purE (Tpau_1050, D5UV93)
  5-carboxyamino-1-(5-phospho-D-ribosyl)imidazole + H(+) = 5-amino-1-(5-phospho-D-ribosyl)imidazole-4-carboxylate [RHEA:13193]

Sub-pathway: 5-amino-1-(5-phospho-D-ribosyl)imidazole-4-carboxamide from 5-amino-1-(5-phospho-D-ribosyl)imidazole-4-carboxylate
Step 1 of 2: phosphoribosylaminoimidazolesuccinocarboxamide synthase (EC 6.3.2.6). Genes: purC (Tpau_3622, D5UXW3)
  5-amino-1-(5-phospho-D-ribosyl)imidazole-4-carboxylate + L-aspartate + ATP = (2S)-2-[5-amino-1-(5-phospho-beta-D-ribosyl)imidazole-4-carboxamido]succinate + ADP + phosphate + 2 H(+) [RHEA:22628]
Step 2 of 2: adenylosuccinate lyase (EC 4.3.2.2). Genes: Tpau_3624 (D5UXW5)
  N(6)-(1,2-dicarboxyethyl)-AMP = fumarate + AMP [RHEA:16853]
  (2S)-2-[5-amino-1-(5-phospho-beta-D-ribosyl)imidazole-4-carboxamido]succinate = 5-amino-1-(5-phospho-beta-D-ribosyl)imidazole-4-carboxamide + fumarate [RHEA:23920]

Sub-pathway: formate from 10-formyl-5,6,7,8-tetrahydrofolate
Step 1 of 1: formyltetrahydrofolate deformylase (EC 3.5.1.10). Genes: purU (Tpau_3654, D5UXZ5)
  (6R)-10-formyltetrahydrofolate + H2O = (6S)-5,6,7,8-tetrahydrofolate + formate + H(+) [RHEA:19833]
